Organism: Dokdonia sinensis. Proteins placed by automatic annotation (unreviewed entries).

Sub-pathway: UDP-alpha-D-glucuronate from UDP-alpha-D-glucose
Step 1 of 1: UDP-glucose 6-dehydrogenase (EC 1.1.1.22). Genes: EAX61_10045 (A0A3M0GAC0)
  UDP-alpha-D-glucose + 2 NAD(+) + H2O = UDP-alpha-D-glucuronate + 2 NADH + 3 H(+) [RHEA:23596]

Pathway: UDP-alpha-D-glucuronate biosynthesis (nucleotide-sugar biosynthesis) in Dokdonia sinensis.
